Oxidative phosphorylation in Octodon degus

Class: Energy metabolism. Proteins placed by automatic annotation (unreviewed entries).

Other members. Genes: LOC101575209 (A0A6P3ETF9), LOC101591994 (A0A6P3EXY4), LOC101569401 (A0A6P3EYM6), LOC101581379 (A0A6P3F3Q2), LOC101587395 (A0A6P3F525), LOC101574098 (A0A6P3F5F7), LOC101574823 (A0A6P3F630), LOC101589406 (A0A6P3F774), LOC101565429 (A0A6P3F8P7), LOC101565716 (A0A6P3FCG7), LOC101567652 (A0A6P3FEP4), LOC101583568 (A0A6P3FL37), LOC101570541 (A0A6P3FUC0), LOC105741518 (A0A6P3V9E9), LOC105742234 (A0A6P3VB91), LOC101591352 (A0A6P6DLP1), LOC111814550 (A0A6P6DVY2)
